# Protein degradation > peptide tagging > Small-Ubiquitin-like-Modifier (SUMO)-anchor modification (sumoylation) > SUMO activating E1 complex > small component (SAE1)

Organism: Ostreococcus lucimarinus
Source: MapMan bin assignment (Mercator4 X4, Ensembl Plants 39)

Genes assigned to this bin (1):
- OSTLU_89603 (hypothetical protein)

Identifier: 19.4.2.3.1
Parent bin: Protein degradation > peptide tagging > Small-Ubiquitin-like-Modifier (SUMO)-anchor modification (sumoylation) > SUMO activating E1 complex
